MapMan bin: Cell cycle organisation > cell cycle control > regulation > MuvB/DREAM regulatory complexes > component LIN52-like
Species: Punica granatum
Database: MapMan bin assignment (PLAZA 5.0)
Identifier: 13.1.2.1.2
Parent bin: Cell cycle organisation > cell cycle control > regulation > MuvB/DREAM regulatory complexes

Genes assigned to this bin (1):
- PGR142G1962
